Organism: Allium sativum
Source: MapMan bin assignment (PLAZA 5.0)

Genes assigned to this bin (1):
- Asa8G03830

MapMan bin: Cell cycle organisation > germline development > embryogenesis > regulatory factor (GCD1)
Identifier: 13.7.4.3
Parent bin: Cell cycle organisation > germline development > embryogenesis
